A KEGG organism pathway
Organism: Comamonas sediminis (Prokaryotes > Bacteria > Betaproteobacteria > Comamonas)
Derived from the reference map by orthology, which does not show that the pathway is active here.

[Reactions]
- Benzaldehyde => Benzoate. Benzaldehyde + NAD+ + H2O <=> Benzoate + NADH + H+ (R01419, EC 1.2.1.28). Catalysed by benzaldehyde dehydrogenase (NAD): ACQYWY_15690.
- 3-Hydroxybenzaldehyde => 3-Hydroxybenzoate. 3-Hydroxybenzaldehyde + NAD+ + H2O <=> 3-Hydroxybenzoate + NADH + H+ (R07667, EC 1.2.1.28). Catalysed by benzaldehyde dehydrogenase (NAD): ACQYWY_15690.
- 4-Hydroxybenzaldehyde => 4-Hydroxybenzoate. 4-Hydroxybenzaldehyde + NAD+ + H2O <=> 4-Hydroxybenzoate + NADH + H+ (R01293, EC 1.2.1.28). Catalysed by benzaldehyde dehydrogenase (NAD): ACQYWY_15690.
- 4-Methylcatechol => 3-Methyl-cis,cis-hexadienedioate. 4-Methylcatechol + Oxygen <=> 3-Methyl-cis,cis-hexadienedioate (R05299, EC 1.13.11.1). Catalysed by catechol 1,2-dioxygenase: catA (ACQYWY_00855).
- 3-Methyl-cis,cis-hexadienedioate => 4-Methylmuconolactone. 4-Methylmuconolactone <=> 3-Methyl-cis,cis-hexadienedioate (R05300, EC 5.5.1.1). Catalysed by muconate cycloisomerase: ACQYWY_00860.
- 3-Methyl-cis,cis-hexadienedioate <=> 3-Methylmuconolactone (R09229, EC 5.5.1.1). Catalysed by muconate cycloisomerase: ACQYWY_00860.
- 3-Chloro-2-methyldienelactone => 3-Chloro-2-methylmaleylacetate. 3-Chloro-2-methyldienelactone + H2O <=> 3-Chloro-2-methylmaleylacetate (R09220, EC 3.1.1.45). Catalysed by carboxymethylenebutenolidase: ACQYWY_12825, ACQYWY_14390.
- 2-Chloro-5-methyl-cis-dienelactone => 2-Chloro-5-methylmaleylacetate. 2-Chloro-5-methyl-cis-dienelactone + H2O <=> 2-Chloro-5-methylmaleylacetate (R09222, EC 3.1.1.45). Catalysed by carboxymethylenebutenolidase: ACQYWY_12825, ACQYWY_14390.

The pathway described above: Toluene degradation - Comamonas sediminis
KEGG pathway csen00623
Class: Metabolism > Xenobiotics biodegradation and metabolism
